# Protein homeostasis > ubiquitin-proteasome system > ubiquitin-fold protein deconjugation > ubiquitin deconjugation > OTU deubiquitinase activities > deubiquitinase (OTU5)

Organism: Zoysia japonica ssp. nagirizaki
Source: MapMan bin assignment (PLAZA 5.0)

Genes assigned to this bin (1):
- Zjn_sc00013.1.g07730.1.sm.mkhc

Identifier: 19.2.3.1.2.4
Parent bin: Protein homeostasis > ubiquitin-proteasome system > ubiquitin-fold protein deconjugation > ubiquitin deconjugation > OTU deubiquitinase activities
